Mycolic acid biosynthesis in Demequina mangrovi

Class: Lipid metabolism. Proteins placed by automatic annotation (unreviewed entries).

Member: enoyl-[acyl-carrier-protein] reductase (NADH) (EC 1.3.1.9). Genes: SAMN05421637_2717 (A0A1H7B5P9)
  a 2,3-saturated acyl-[ACP] + NAD(+) = a (2E)-enoyl-[ACP] + NADH + H(+) [RHEA:10240]
